Fatty acid biosynthesis in Clostridium fallax

Class: Lipid metabolism. Proteins placed by automatic annotation (unreviewed entries).

Member: beta-ketoacyl-[acyl-carrier-protein] synthase III (EC 2.3.1.180); branched-chain beta-ketoacyl-[acyl-carrier-protein] synthase (EC 2.3.1.300). Genes: fabH (SAMN05443638_10912, A0A1M4VTX1)
  malonyl-[ACP] + acetyl-CoA + H(+) = 3-oxobutanoyl-[ACP] + CO2 + CoA [RHEA:12080]
  2-methylpropanoyl-CoA + malonyl-[ACP] + H(+) = 4-methyl-3-oxopentanoyl-[ACP] + CO2 + CoA [RHEA:42268]
  3-methylbutanoyl-CoA + malonyl-[ACP] + H(+) = 5-methyl-3-oxohexanoyl-[ACP] + CO2 + CoA [RHEA:42272]
  (2S)-2-methylbutanoyl-CoA + malonyl-[ACP] + H(+) = (4S)-4-methyl-3-oxohexanoyl-[ACP] + CO2 + CoA [RHEA:42276]
Member: 3-oxoacyl-[acyl-carrier-protein] reductase (EC 1.1.1.100). Genes: SAMN05443638_1098 (A0A1M4VTJ3)
  a (3R)-hydroxyacyl-[ACP] + NADP(+) = a 3-oxoacyl-[ACP] + NADPH + H(+) [RHEA:17397]
Member: beta-ketoacyl-[acyl-carrier-protein] synthase I (EC 2.3.1.41); beta-ketoacyl-[acyl-carrier-protein] synthase II (EC 2.3.1.179). Genes: SAMN05443638_1097 (A0A1M4VT47)
  a fatty acyl-[ACP] + malonyl-[ACP] + H(+) = a 3-oxoacyl-[ACP] + holo-[ACP] + CO2 [RHEA:22836]
  (9Z)-hexadecenoyl-[ACP] + malonyl-[ACP] + H(+) = 3-oxo-(11Z)-octadecenoyl-[ACP] + holo-[ACP] + CO2 [RHEA:55040]
Other members. Genes: acpP (SAMN05443638_10626, A0A1M4UVS7), acpP (SAMN05443638_10911, A0A1M4VT80), SAMN05443638_1096 (A0A1M4VTD9)
